# Starch and sucrose metabolism - Seohaeicola sp. tig00000074
KEGG pathway seoh00500
Organism: Seohaeicola sp. tig00000074 (Prokaryotes > Bacteria > Alphaproteobacteria > Seohaeicola)
Genes are placed on KEGG's reference pathway by orthology. The organism may not use every step.
Only part of this genome's gene assignments is listed here.
Class: Metabolism > Carbohydrate metabolism

[Reactions]
- D-Glucose 1-phosphate => UDP-glucose. UTP + D-Glucose 1-phosphate <=> Diphosphate + UDP-glucose (R00289, EC 2.7.7.9). Catalysed by UTP--glucose-1-phosphate uridylyltransferase: galU (ACMUJL_11850).
- D-Glucose 6-phosphate <=> D-Fructose 6-phosphate (R00771, EC 5.3.1.9). Catalysed by glucose-6-phosphate isomerase: pgi (ACMUJL_02215).
